Multi-process regulation > phosphatidylinositol and inositol phosphate system > degradation > SAC phosphoinositide phosphatase activities
Physcomitrium patens, MapMan bin assignment (PLAZA 5.0)

Identifier: 27.5.2.7
Parent bin: Multi-process regulation > phosphatidylinositol and inositol phosphate system > degradation
Child terms with annotated genes: Multi-process regulation > phosphatidylinositol and inositol phosphate system > degradation > SAC phosphoinositide phosphatase activities > SAC-group-I phosphoinositide 3,5-phosphatase (5); Multi-process regulation > phosphatidylinositol and inositol phosphate system > degradation > SAC phosphoinositide phosphatase activities > SAC-group-II  phosphoinositide 3-/4-phosphatase (4); Multi-process regulation > phosphatidylinositol and inositol phosphate system > degradation > SAC phosphoinositide phosphatase activities > SAC-group-III phosphoinositide phosphatase (1)

Multi-process regulation > phosphatidylinositol and inositol phosphate system > degradation > SAC phosphoinositide phosphatase activities > SAC-group-I phosphoinositide 3,5-phosphatase (5):
- LOC112282094 (phosphatidylinositol-3-phosphatase SAC1)
- LOC112292399 (phosphatidylinositol-3-phosphatase SAC1)
- LOC112292919 (phosphatidylinositol-3-phosphatase SAC1)
- Pp3c25_8050
- Pp3c25_8060

Multi-process regulation > phosphatidylinositol and inositol phosphate system > degradation > SAC phosphoinositide phosphatase activities > SAC-group-II  phosphoinositide 3-/4-phosphatase (4):
LOC112280614, Pp3c4_950, Pp3c8_5490, Pp3c8_7650

Multi-process regulation > phosphatidylinositol and inositol phosphate system > degradation > SAC phosphoinositide phosphatase activities > SAC-group-III phosphoinositide phosphatase (1):
LOC112275538
